# Cell cycle > cytokinesis

Organism: Ostreococcus lucimarinus
Source: MapMan bin assignment (Mercator4 X4, Ensembl Plants 39)

Cell cycle > cytokinesis > preprophase microtubule organization (6):
OSTLU_45426, OSTLU_4140, OSTLU_32588, OSTLU_32622, OSTLU_39040, OSTLU_38355

Cell cycle > cytokinesis > cell-plate formation (4):
OSTLU_32248 OSTLU_50582 OSTLU_51437 OSTLU_45798

Cell cycle > cytokinesis > phragmoplast microtubule organization (4):
- OSTLU_30811 (predicted protein)
- OSTLU_27494 (hypothetical protein)
- OSTLU_43364 (hypothetical protein)
- OSTLU_27420 (hypothetical protein)

Cell cycle > cytokinesis > phragmoplast disassembly (1):
OSTLU_94760

Identifier: 13.4
Parent bin: Cell cycle
Child terms with annotated genes: Cell cycle > cytokinesis > preprophase microtubule organization (6); Cell cycle > cytokinesis > cell-plate formation (4); Cell cycle > cytokinesis > phragmoplast microtubule organization (4); Cell cycle > cytokinesis > phragmoplast disassembly (1)
